Subunit: GALM
Organism: Homo sapiens

Predicted complexes listed under this subunit:
1. MB, GALM [hu.MAP3]
2. OR5F1, GALM [hu.MAP]
3. GALK2, GALM [hu.MAP2]
4. CD59, GALK2, GALM [hu.MAP2]
5. GALK2, GALM, PABPC3 [hu.MAP2]
6. GALK2, ZC3H3, GALM, PABPC3 [hu.MAP2]